A KEGG organism pathway
Organism: Campylobacter rectus (Prokaryotes > Bacteria > Campylobacterota > Campylobacter)
Derived from the reference map by orthology, which does not show that the pathway is active here.

[Reactions]
- Malonyl-CoA + Acyl-carrier protein => Malonyl-[acyl-carrier protein]. Malonyl-CoA + Acyl-carrier protein <=> CoA + Malonyl-[acyl-carrier protein] (R01626, EC 2.3.1.39). Catalysed by [acyl-carrier-protein] S-malonyltransferase: fabD (CRECT_1982).
- Apo-[acyl-carrier protein] => Acyl-carrier protein. CoA + Apo-[acyl-carrier protein] <=> Adenosine 3',5'-bisphosphate + Acyl-carrier protein (R01625, EC 2.7.8.7). Catalysed by holo-[acyl-carrier protein] synthase: acpS (CRECT_0848).

[Other genes on the map]
- CRECT_1035: acyl carrier protein [K02078]
- CRECT_1036: acyl carrier protein [K02078]
- acpP (CRECT_1796): acyl carrier protein [K02078]

Name of this pathway: Mycolic acid biosynthesis - Campylobacter rectus
KEGG pathway crx00074
Class: Metabolism > Lipid metabolism
